Organism: Olea europaea
Source: MapMan bin assignment (PLAZA 5.0)

Genes assigned to this bin (1):
- Oeu017913.1

MapMan bin: RNA processing > pre-mRNA splicing > U12-type-intron-specific minor spliceosome > U11/U12 small nuclear ribonucleoprotein particle (snRNP) > protein factor (U11/U12-25K)
Identifier: 16.2.4.2.2
Parent bin: RNA processing > pre-mRNA splicing > U12-type-intron-specific minor spliceosome > U11/U12 small nuclear ribonucleoprotein particle (snRNP)
